Coenzyme metabolism > coenzyme A biosynthesis > dephospho-coenzyme A kinase
Utricularia gibba, MapMan bin assignment (PLAZA 5.0)

Identifier: 7.4.6
Parent bin: Coenzyme metabolism > coenzyme A biosynthesis

Genes assigned to this bin (1):
- unitig_8.g3710
